Polypeptide chain elongation in Paramicrobacterium humi

Class: Protein biosynthesis. Proteins placed by automatic annotation (unreviewed entries).

Other members. Genes: efp (SAMN04489806_2903, A0A1H4QS15)
